Formaldehyde degradation in Fusarium oxysporum f. sp. raphani 54005

Class: One-carbon metabolism. Proteins placed by automatic annotation (unreviewed entries).

Sub-pathway: formate from formaldehyde (glutathione route)
Step 1 of 3: S-(hydroxymethyl)glutathione synthase (EC 4.4.1.22). Genes: FOQG_05215 (X0CFJ6)
  S-(hydroxymethyl)glutathione = glutathione + formaldehyde [RHEA:22488]
